Vesicle trafficking > post-Golgi trafficking > clathrin coated vesicle (CCV) machinery > AP-5 cargo adaptor complex
Saccharum spontaneum, MapMan bin assignment (PLAZA 5.0)

Identifier: 22.3.1.6
Parent bin: Vesicle trafficking > post-Golgi trafficking > clathrin coated vesicle (CCV) machinery
Child terms with annotated genes: Vesicle trafficking > post-Golgi trafficking > clathrin coated vesicle (CCV) machinery > AP-5 cargo adaptor complex > large subunit zeta (AP5Z) (4); Vesicle trafficking > post-Golgi trafficking > clathrin coated vesicle (CCV) machinery > AP-5 cargo adaptor complex > large subunit beta (AP5B) (1); Vesicle trafficking > post-Golgi trafficking > clathrin coated vesicle (CCV) machinery > AP-5 cargo adaptor complex > medium subunit mu (AP5M) (3)

Vesicle trafficking > post-Golgi trafficking > clathrin coated vesicle (CCV) machinery > AP-5 cargo adaptor complex > large subunit zeta (AP5Z) (4):
Sspon.05G0003250-1P, Sspon.05G0003250-2C, Sspon.05G0003250-3D, Sspon.05G0003260-1A

Vesicle trafficking > post-Golgi trafficking > clathrin coated vesicle (CCV) machinery > AP-5 cargo adaptor complex > large subunit beta (AP5B) (1):
- Sspon.04G0021510-2D

Vesicle trafficking > post-Golgi trafficking > clathrin coated vesicle (CCV) machinery > AP-5 cargo adaptor complex > medium subunit mu (AP5M) (3):
Sspon.02G0027910-1A, Sspon.02G0027910-2B, Sspon.02G0027910-3C
